Organism: Chitinophaga caeni. Proteins placed by automatic annotation (unreviewed entries).

Sub-pathway: protein N(6)-(lipoyl)lysine from octanoyl-[acyl-carrier-protein]
Step 1 of 2: lipoyl(octanoyl) transferase (EC 2.3.1.181). Genes: lipB (COR50_10905, A0A291QUS1)
  octanoyl-[ACP] + L-lysyl-[protein] = N(6)-octanoyl-L-lysyl-[protein] + holo-[ACP] + H(+) [RHEA:17665]
Step 2 of 2: lipoyl synthase (EC 2.8.1.8). Genes: lipA (COR50_21225, A0A291R070)
  [[Fe-S] cluster scaffold protein carrying a second [4Fe-4S](2+) cluster] + N(6)-octanoyl-L-lysyl-[protein] + 2 oxidized [2Fe-2S]-[ferredoxin] + 2 S-adenosyl-L-methionine + 4 H(+) = [[Fe-S] cluster scaffold protein] + N(6)-[(R)-dihydrolipoyl]-L-lysyl-[protein] + 4 Fe(3+) + 2 hydrogen sulfide + 2 5'-deoxyadenosine + 2 L-methionine + 2 reduced [2Fe-2S]-[ferredoxin] [RHEA:16585]

Pathway: protein lipoylation via endogenous pathway (protein modification) in Chitinophaga caeni.
